Tryptophan metabolism - Microbacterium aurantiacum
KEGG pathway mcw00380
Organism: Microbacterium aurantiacum (Prokaryotes > Bacteria > Actinomycetota > Microbacterium)
Projected from a reference pathway through KEGG orthologs, so not all of it need apply to this organism.
Only part of this genome's gene assignments is listed here.
Class: Metabolism > Amino acid metabolism

Reactions
* L-Tryptophan => L-Formylkynurenine. L-Tryptophan + Oxygen <=> L-Formylkynurenine (R00678, EC 1.13.11.11). Catalysed by tryptophan 2,3-dioxygenase: A8L33_04760.
* 3-Hydroxy-L-kynurenine => 3-Hydroxyanthranilate. 3-Hydroxy-L-kynurenine + H2O <=> 3-Hydroxyanthranilate + L-Alanine (R02668, EC 3.7.1.3). Catalysed by kynureninase: A8L33_04745.
* 3-Hydroxyanthranilate => Cinnavalininate. 2 3-Hydroxyanthranilate + 4 Oxygen <=> Cinnavalininate + 2 Superoxide + 2 Hydrogen peroxide + 2 H+ (R02670, EC 1.11.1.21, 1.11.1.6). Catalysed by catalase: A8L33_12295; catalase-peroxidase: A8L33_07550.
* (Indol-3-yl)acetamide => Indole-3-acetate. (Indol-3-yl)acetamide + H2O <=> Indole-3-acetate + Ammonia (R03096, EC 3.5.1.4). Catalysed by amidase: A8L33_00285, A8L33_04300.
* L-Formylkynurenine => Formylanthranilate. L-Formylkynurenine + H2O <=> Formylanthranilate + L-Alanine (R03936, EC 3.7.1.3). Catalysed by kynureninase: A8L33_04745.
* L-Kynurenine => Anthranilate. L-Kynurenine + H2O <=> Anthranilate + L-Alanine (R00987, EC 3.7.1.3). Catalysed by kynureninase: A8L33_04745.
* 2-Oxoadipate => Glutaryl-CoA. 2-Oxoadipate + CoA + NAD+ <=> Glutaryl-CoA + CO2 + NADH + H+ (R01933, EC 1.2.1.-). Catalysed by dihydrolipoyl dehydrogenase: A8L33_09035, A8L33_10495.
* Glutaryl-CoA => Crotonoyl-CoA. Glutaryl-CoA + Electron-transferring flavoprotein <=> Crotonoyl-CoA + Reduced electron-transferring flavoprotein + CO2 (R02488, EC 1.3.8.6). Catalysed by glutaryl-CoA dehydrogenase: A8L33_01325, A8L33_05100, A8L33_06845.
* Crotonoyl-CoA => (S)-3-Hydroxybutanoyl-CoA. (S)-3-Hydroxybutanoyl-CoA <=> Crotonoyl-CoA + H2O (R03026, EC 4.2.1.17). Catalysed by enoyl-CoA hydratase: A8L33_02120.
* Acetoacetyl-CoA => Acetyl-CoA. 2 Acetyl-CoA <=> CoA + Acetoacetyl-CoA (R00238, EC 2.3.1.9). Catalysed by acetyl-CoA C-acetyltransferase: A8L33_11660.
